UDP-N-acetyl-alpha-D-glucosamine biosynthesis in Molothrus ater

Class: Nucleotide-sugar biosynthesis. Proteins placed by automatic annotation (unreviewed entries).

Sub-pathway: N-acetyl-alpha-D-glucosamine 1-phosphate from alpha-D-glucosamine 6-phosphate (route I)
Step 1 of 2: glucosamine-phosphate N-acetyltransferase (EC 2.3.1.4). Genes: Gnpnat1 (MOLATE_R04038, A0A7L3VZ33)
  D-glucosamine 6-phosphate + acetyl-CoA = N-acetyl-D-glucosamine 6-phosphate + CoA + H(+) [RHEA:10292]
Step 2 of 2: phosphoacetylglucosamine mutase (EC 5.4.2.3). Genes: Pgm3 (MOLATE_R06255, A0A7L3W2T8)
  N-acetyl-alpha-D-glucosamine 1-phosphate = N-acetyl-D-glucosamine 6-phosphate [RHEA:23804]

Sub-pathway: alpha-D-glucosamine 6-phosphate from D-fructose 6-phosphate
Step 1 of 1: glutamine--fructose-6-phosphate transaminase (isomerizing) (EC 2.6.1.16). Genes: Gfpt2 (MOLATE_R15657, A0A7L3VDH5), Gfpt1 (MOLATE_R03875, A0A7L3VXJ9)
  D-fructose 6-phosphate + L-glutamine = D-glucosamine 6-phosphate + L-glutamate [RHEA:13237]
